Protein modification > phosphorylation > TKL protein kinase superfamily > protein kinase (MAP3K-RAF)
Digitaria exilis, MapMan bin assignment (PLAZA 5.0)

Identifier: 18.4.1.30
Parent bin: Protein modification > phosphorylation > TKL protein kinase superfamily

Genes assigned to this bin (54):
- Dexi1A01G0027030
- Dexi4A01G0005960
- Dexi3A01G0034040
- Dexi3B01G0035800
- Dexi2B01G0000480
- Dexi3A01G0018810
- Dexi1A01G0019130
- Dexi1A01G0029460
- Dexi4B01G0018430
- Dexi2A01G0000470
- Dexi7A01G0018360
- Dexi7B01G0019020
- Dexi1B01G0014640
- Dexi5A01G0021480
- Dexi2A01G0019020
- Dexi7B01G0024440
- Dexi1A01G0005960
- Dexi5A01G0009940
- Dexi5B01G0027040
- Dexi4B01G0004910
- Dexi5B01G0010240
- Dexi1B01G0028430
- Dexi4A01G0018840
- Dexi3B01G0016000
- Dexi9A01G0009080
- Dexi2B01G0011350
- Dexi3A01G0034810
- Dexi5A01G0002780
- Dexi4B01G0017960
- Dexi4A01G0018360
- Dexi6A01G0007860
- Dexi9B01G0012730
- Dexi2B01G0032930
- DexiUA01G0023300
- Dexi7B01G0019130
- Dexi6B01G0006570
- Dexi9A01G0015720
- Dexi8B01G0015810
- Dexi4B01G0011670
- Dexi9B01G0008680
- Dexi5A01G0026810
- Dexi5B01G0021540
- Dexi1B01G0005650
- Dexi2A01G0012080
- Dexi3B01G0036580
- Dexi3B01G0019210
- Dexi1B01G0026020
- Dexi5B01G0035150
- Dexi5B01G0027130
- Dexi1A01G0015590
- Dexi3A01G0015720
- Dexi3B01G0033910
- Dexi1A01G0010530
- Dexi8A01G0017650
